Organism: Solanum tuberosum
Source: MapMan bin assignment (PLAZA 5.0)

Genes assigned to this bin (15):
LOC102577881, LOC102578602, LOC102586562, LOC102596999, LOC102597887, LOC102602476, LOC102604241, LOC102606418, PGSC0003DMG400012206, PGSC0003DMG400023112, PGSC0003DMG400024777, PGSC0003DMG400027257, PGSC0003DMG400031822, PGSC0003DMG401007845, PGSC0003DMG402028776

MapMan bin: Cytoskeleton organisation > microtubular network > Kinesin microtubule-based motor protein activities > motor protein (Kinesin-14)
Identifier: 20.1.3.12
Parent bin: Cytoskeleton organisation > microtubular network > Kinesin microtubule-based motor protein activities
